Glutathione metabolism in Marinomonas rhizomae

Class: Sulfur metabolism. Proteins placed by automatic annotation (unreviewed entries).

Member: gamma-glutamyltransferase (EC 2.3.2.2); glutathione gamma-glutamate hydrolase (EC 3.4.19.13). Genes: DFP80_11293 (A0A366IZK2)
  an N-terminal (5-L-glutamyl)-[peptide] + an alpha-amino acid = 5-L-glutamyl amino acid + an N-terminal L-alpha-aminoacyl-[peptide] [RHEA:23904]
  glutathione + H2O = L-cysteinylglycine + L-glutamate [RHEA:28807]
  an S-substituted glutathione + H2O = an S-substituted L-cysteinylglycine + L-glutamate [RHEA:59468]
